# Selenocompound metabolism - Chroococcidiopsis thermalis
KEGG pathway cthe00450
Organism: Chroococcidiopsis thermalis (Prokaryotes > Bacteria > Cyanobacteriota > Chroococcidiopsis)
The steps and any description are KEGG's general ones. This genome's genes are matched to them by orthology.
Class: Metabolism > Metabolism of other amino acids

Reactions
L-Selenocysteine => L-Alanine + Hydrogen selenide. L-Selenocysteine + Reduced acceptor <=> Hydrogen selenide + L-Alanine + Acceptor (R03599, EC 4.4.1.16). Catalysed by cysteine desulfurase / selenocysteine lyase: Chro_2003.
Hydrogen selenide => Selenophosphoric acid. ATP + Hydrogen selenide + H2O <=> AMP + Selenophosphoric acid + Orthophosphate (R03595, EC 2.7.9.3). Catalysed by selenide, water dikinase: Chro_0473.
Selenate => Adenylyl selenate. ATP + Selenate <=> Diphosphate + Adenylyl selenate (R04929, EC 2.7.7.4). Catalysed by sulfate adenylyltransferase: Chro_0009.
Selenohomocysteine => L-Selenomethionine. Selenohomocysteine + 5-Methyltetrahydropteroyltri-L-glutamate <=> L-Selenomethionine + Tetrahydropteroyltri-L-glutamate (R09365, EC 2.1.1.13). Catalysed by 5-methyltetrahydrofolate--homocysteine methyltransferase: Chro_2226.
L-Selenomethionine => Selenomethionyl-tRNA(Met). ATP + L-Selenomethionine + tRNA(Met) <=> AMP + Diphosphate + Selenomethionyl-tRNA(Met) (R04773, EC 6.1.1.10). Catalysed by methionyl-tRNA synthetase: Chro_1441.
Selenite => Hydrogen selenide. Hydrogen selenide + 3 NADP+ + 3 H2O <=> Selenite + 3 NADPH + 5 H+ (R03596, EC 1.8.1.9). Catalysed by thioredoxin reductase (NADPH): Chro_1623, Chro_1451, Chro_2181.
Methylselenic acid => Methaneselenol. 2 NADPH + 2 H+ + Methylselenic acid <=> 2 NADP+ + 2 H2O + Methaneselenol (R09372, EC 1.8.1.9). Catalysed by thioredoxin reductase (NADPH): Chro_1623, Chro_1451, Chro_2181.
